Amine Oxidase reactions

Organism: Mus musculus
Source: Reactome R-MMU-140179; GO: xenobiotic metabolic process (GO:0006805)

Inferred computationally, by protein orthology, from the curated human pathway; names of forms and residue numbers follow that pathway's proteins.

References, PMID: 9443166, 11468017, 6206782

Part of: Phase I - Functionalization of compounds
Child pathways:
- Biogenic amines are oxidatively deaminated to aldehydes by MAOA and MAOB
- PAOs oxidise polyamines to amines

Participating genes (sub-pathways included) (4): Maoa, Maob, Paox, Smox